Photosynthesis > calvin cycle > ribulose-1,5-bisphosphat carboxylase/oxygenase (RuBisCo) activity
Micromonas commoda, MapMan bin assignment (PLAZA 5.0)

Identifier: 1.2.1
Parent bin: Photosynthesis > calvin cycle
Child terms with annotated genes: Photosynthesis > calvin cycle > ribulose-1,5-bisphosphat carboxylase/oxygenase (RuBisCo) activity > RuBisCo heterodimer (2); Photosynthesis > calvin cycle > ribulose-1,5-bisphosphat carboxylase/oxygenase (RuBisCo) activity > RuBisCo assembly (7); Photosynthesis > calvin cycle > ribulose-1,5-bisphosphat carboxylase/oxygenase (RuBisCo) activity > RuBisCo regulation (5)

Photosynthesis > calvin cycle > ribulose-1,5-bisphosphat carboxylase/oxygenase (RuBisCo) activity > RuBisCo heterodimer (2):
MCO09G375, MCO09G573

Photosynthesis > calvin cycle > ribulose-1,5-bisphosphat carboxylase/oxygenase (RuBisCo) activity > RuBisCo assembly (7):
MCO04G553, MCO09G833, MCO11G249, MCO11G384, MCO12G054, MCO13G382, MCO14G271

Photosynthesis > calvin cycle > ribulose-1,5-bisphosphat carboxylase/oxygenase (RuBisCo) activity > RuBisCo regulation (5):
MCO09G858, MCO07G508, MCO15G571, MCO01G793, MCO12G473
